Pathway: Purine metabolism - Pygoscelis adeliae (Adelie penguin)
KEGG pathway padl00230
Organism: Pygoscelis adeliae (Adelie penguin) (Eukaryotes > Animals > Birds > other Neoaves)
Projected from a reference pathway through KEGG orthologs, so not all of it need apply to this organism.
Class: Metabolism > Nucleotide metabolism

## Adenine ribonucleotide degradation, AMP => Urate (module M00958, complete in this genome)
1. AMP => IMP. AMP + H2O <=> IMP + Ammonia (R00181, EC 3.5.4.6). Catalysed by AMP deaminase: AMPD2 (103916405), AMPD3 (103920738), AMPD1 (103923545).
2. IMP => Inosine. IMP + H2O <=> Inosine + Orthophosphate (R01126, EC 3.1.3.5). Catalysed by 5'-nucleotidase: 103915536, NT5C1A (103923773), NT5C2 (103920658), NT5M (103918794), 103920686, NT5C (103916768); 5'-nucleotidase: NT5E (103924575).
3. From the substrate of step 1: AMP => Adenosine. AMP + H2O <=> Adenosine + Orthophosphate (R00183, EC 3.1.3.5). Catalysed by 5'-nucleotidase: 103915536, NT5C1A, NT5C2, NT5M, 103920686, NT5C; 5'-nucleotidase: NT5E.
4. Adenosine => Inosine. Adenosine + H2O <=> Inosine + Ammonia (R01560, EC 3.5.4.4). Catalysed by adenosine deaminase: ADA (103919337); purine-nucleoside/S-methyl-5'-thioadenosine phosphorylase / adenosine deaminase: LACC1 (103915901); adenosine deaminase CECR1: ADA2 (103924364).
5. Inosine <=> Hypoxanthine. Inosine + Orthophosphate <=> Hypoxanthine + alpha-D-Ribose 1-phosphate (R01863, EC 2.4.2.1). Catalysed by purine-nucleoside phosphorylase: PNP (103922273); purine-nucleoside/S-methyl-5'-thioadenosine phosphorylase / adenosine deaminase: LACC1.
6. Hypoxanthine => Xanthine. Hypoxanthine + NAD+ + H2O <=> Xanthine + NADH + H+ (R01768, EC 1.17.1.4). Catalysed by xanthine dehydrogenase/oxidase: XDH (103925004). Alternatively: Hypoxanthine + Oxygen + H2O <=> Xanthine + Hydrogen peroxide (R01769, EC 1.17.3.2). Catalysed by xanthine dehydrogenase/oxidase: XDH.
7. Xanthine => Urate. Xanthine + NAD+ + H2O <=> Urate + NADH + H+ (R02103, EC 1.17.1.4). Catalysed by xanthine dehydrogenase/oxidase: XDH. Alternatively: Xanthine + H2O + Oxygen <=> Urate + Hydrogen peroxide (R02107, EC 1.17.3.2). Catalysed by xanthine dehydrogenase/oxidase: XDH.

## Adenine ribonucleotide biosynthesis, IMP => ADP,ATP (module M00049, complete in this genome)
1. IMP => N6-(1,2-Dicarboxyethyl)-AMP. GTP + IMP + L-Aspartate <=> GDP + Orthophosphate + N6-(1,2-Dicarboxyethyl)-AMP (R01135, EC 6.3.4.4). Catalysed by adenylosuccinate synthase: ADSS2 (103914593), ADSS1 (103920547).
2. N6-(1,2-Dicarboxyethyl)-AMP => AMP. N6-(1,2-Dicarboxyethyl)-AMP <=> Fumarate + AMP (R01083, EC 4.3.2.2). Catalysed by adenylosuccinate lyase: ADSL (103915708).
3. AMP <=> ADP. ATP + AMP <=> 2 ADP (R00127, EC 2.7.4.3). Catalysed by adenylate kinase: AK8 (103915358), AK7 (103915678), AK4 (103914038), AK2 (103923737), AK5 (103925163); adenylate kinase: AK6 (103923433); adenylate/nucleoside-diphosphate kinase: AK9 (103918991). Alternatively: Nucleoside triphosphate + AMP <=> NDP + ADP (R00333, EC 2.7.4.10). Catalysed by nucleoside-triphosphate--adenylate kinase: AK3 (103919672).
4. ADP <=> ATP. ATP + NDP <=> ADP + Nucleoside triphosphate (R00331, EC 2.7.4.6). Catalysed by nucleoside-diphosphate kinase: 103916674, 103916675, 103917201, NME6 (103924106), NME7 (103922441); adenylate/nucleoside-diphosphate kinase: AK9.

## Guanine ribonucleotide biosynthesis, IMP => GDP,GTP (module M00050, complete in this genome)
1. IMP => Xanthosine 5'-phosphate. IMP + NAD+ + H2O <=> Xanthosine 5'-phosphate + NADH + H+ (R01130, EC 1.1.1.205). Catalysed by IMP dehydrogenase: IMPDH2 (103918918).
2. Xanthosine 5'-phosphate => GMP. ATP + Xanthosine 5'-phosphate + Ammonia <=> AMP + Diphosphate + GMP (R01230, EC 6.3.5.2). Catalysed by GMP synthase (glutamine-hydrolysing): GMPS (103925302). Alternatively: ATP + Xanthosine 5'-phosphate + L-Glutamine + H2O <=> AMP + Diphosphate + GMP + L-Glutamate (R01231, EC 6.3.5.2). Catalysed by GMP synthase (glutamine-hydrolysing): GMPS.
3. GMP <=> GDP. ATP + GMP <=> ADP + GDP (R00332, EC 2.7.4.8). Catalysed by guanylate kinase: GUK1 (103924709).
4. GDP <=> GTP. ATP + GDP <=> ADP + GTP (R00330, EC 2.7.4.6). Catalysed by nucleoside-diphosphate kinase: 103916674, 103916675, 103917201, NME6, NME7; adenylate/nucleoside-diphosphate kinase: AK9.

## Guanine ribonucleotide degradation, GMP => Urate (module M00959, complete in this genome)
1. GMP => Guanosine. GMP + H2O <=> Guanosine + Orthophosphate (R01227, EC 3.1.3.5). Catalysed by 5'-nucleotidase: 103915536, NT5C1A, NT5C2, NT5M, 103920686, NT5C; 5'-nucleotidase: NT5E.
2. Guanosine <=> Guanine. Guanosine + Orthophosphate <=> Guanine + alpha-D-Ribose 1-phosphate (R02147, EC 2.4.2.1). Catalysed by purine-nucleoside phosphorylase: PNP; purine-nucleoside/S-methyl-5'-thioadenosine phosphorylase / adenosine deaminase: LACC1.
3. Guanine => Xanthine. Guanine + H2O <=> Xanthine + Ammonia (R01676, EC 3.5.4.3). Catalysed by guanine deaminase: GDA (103920377).
4. Xanthine => Urate. Reaction R02103 (XDH), as in step 7 of module M00958. Alternatively: Reaction R02107 (XDH), as in step 7 of module M00958.

## Deoxyribonucleotide biosynthesis, ADP/GDP/CDP/UDP => dATP/dGTP/dCTP/dUTP (module M00053, complete in this genome)
1. ADP => dADP. dADP + Thioredoxin disulfide + H2O <=> Thioredoxin + ADP (R02017, EC 1.17.4.1). Catalysed by ribonucleoside-diphosphate reductase subunit M1: RRM1 (103925511); ribonucleoside-diphosphate reductase subunit M2: RRM2 (103924051), RRM2B (103916132).
2. dADP <=> dATP. ATP + dADP <=> ADP + dATP (R01137, EC 2.7.4.6). Catalysed by nucleoside-diphosphate kinase: 103916674, 103916675, 103917201, NME6, NME7; adenylate/nucleoside-diphosphate kinase: AK9.
3. New starting compound: GDP => dGDP. dGDP + Thioredoxin disulfide + H2O <=> GDP + Thioredoxin (R02019, EC 1.17.4.1). Catalysed by ribonucleoside-diphosphate reductase subunit M1: RRM1; ribonucleoside-diphosphate reductase subunit M2: RRM2, RRM2B.
4. dGDP <=> dGTP. ATP + dGDP <=> ADP + dGTP (R01857, EC 2.7.4.6). Catalysed by nucleoside-diphosphate kinase: 103916674, 103916675, 103917201, NME6, NME7; adenylate/nucleoside-diphosphate kinase: AK9.
5. New starting compound: CDP => dCDP. dCDP + Thioredoxin disulfide + H2O <=> Thioredoxin + CDP (R02024, EC 1.17.4.1). Catalysed by ribonucleoside-diphosphate reductase subunit M1: RRM1; ribonucleoside-diphosphate reductase subunit M2: RRM2, RRM2B.
6. dCDP => dCTP. ATP + dCDP <=> ADP + dCTP (R02326, EC 2.7.4.6). Catalysed by nucleoside-diphosphate kinase: 103916674, 103916675, 103917201, NME6, NME7; adenylate/nucleoside-diphosphate kinase: AK9.
7. New starting compound: UDP => dUDP. dUDP + Thioredoxin disulfide + H2O <=> Thioredoxin + UDP (R02018, EC 1.17.4.1). Catalysed by ribonucleoside-diphosphate reductase subunit M1: RRM1; ribonucleoside-diphosphate reductase subunit M2: RRM2, RRM2B.
8. dUDP => dUTP. ATP + dUDP <=> ADP + dUTP (R02331, EC 2.7.4.6). Catalysed by nucleoside-diphosphate kinase: 103916674, 103916675, 103917201, NME6, NME7; adenylate/nucleoside-diphosphate kinase: AK9.

## De novo purine biosynthesis, PRPP + glutamine => IMP (module M00048, partly present)
1. 5-Phospho-alpha-D-ribose 1-diphosphate + L-Glutamine => 5-Phosphoribosylamine. 5-Phosphoribosylamine + Diphosphate + L-Glutamate <=> L-Glutamine + 5-Phospho-alpha-D-ribose 1-diphosphate + H2O (R01072, EC 2.4.2.14). Catalysed by amidophosphoribosyltransferase: PPAT (103926343).
2. 5-Phosphoribosylamine => 5'-Phosphoribosylglycinamide. ATP + 5-Phosphoribosylamine + Glycine <=> ADP + Orthophosphate + 5'-Phosphoribosylglycinamide (R04144, EC 6.3.4.13). Catalysed by phosphoribosylamine--glycine ligase / phosphoribosylglycinamide formyltransferase / phosphoribosylformylglycinamidine cyclo-ligase: GART (103920259), 103920317.
3. 5'-Phosphoribosylglycinamide => 5'-Phosphoribosyl-N-formylglycinamide. 10-Formyltetrahydrofolate + 5'-Phosphoribosylglycinamide <=> Tetrahydrofolate + 5'-Phosphoribosyl-N-formylglycinamide (R04325, EC 2.1.2.2). Catalysed by phosphoribosylamine--glycine ligase / phosphoribosylglycinamide formyltransferase / phosphoribosylformylglycinamidine cyclo-ligase: GART, 103920317.
4. 5'-Phosphoribosyl-N-formylglycinamide => 2-(Formamido)-N1-(5'-phosphoribosyl)acetamidine. Reaction R04463. No gene is listed for this step.
5. 2-(Formamido)-N1-(5'-phosphoribosyl)acetamidine => Aminoimidazole ribotide. ATP + 2-(Formamido)-N1-(5'-phosphoribosyl)acetamidine <=> ADP + Orthophosphate + Aminoimidazole ribotide (R04208, EC 6.3.3.1). Catalysed by phosphoribosylamine--glycine ligase / phosphoribosylglycinamide formyltransferase / phosphoribosylformylglycinamidine cyclo-ligase: GART, 103920317.
6. Aminoimidazole ribotide => 5-Carboxyamino-1-(5-phospho-D-ribosyl)imidazole. Reaction R07404. No gene is listed for this step.
7. 5-Carboxyamino-1-(5-phospho-D-ribosyl)imidazole <=> 1-(5-Phospho-D-ribosyl)-5-amino-4-imidazolecarboxylate. Reaction R07405. No gene is listed for this step.
* Alternative to steps 6-7: Aminoimidazole ribotide <=> 1-(5-Phospho-D-ribosyl)-5-amino-4-imidazolecarboxylate. 1-(5-Phospho-D-ribosyl)-5-amino-4-imidazolecarboxylate <=> Aminoimidazole ribotide + CO2 (R04209, EC 4.1.1.21). Catalysed by phosphoribosylaminoimidazole carboxylase / phosphoribosylaminoimidazole-succinocarboxamide synthase: 103926281, 103926342.
8. 1-(5-Phospho-D-ribosyl)-5-amino-4-imidazolecarboxylate <=> 1-(5'-Phosphoribosyl)-5-amino-4-(N-succinocarboxamide)-imidazole. ATP + 1-(5-Phospho-D-ribosyl)-5-amino-4-imidazolecarboxylate + L-Aspartate <=> ADP + Orthophosphate + 1-(5'-Phosphoribosyl)-5-amino-4-(N-succinocarboxamide)-imidazole (R04591, EC 6.3.2.6). Catalysed by phosphoribosylaminoimidazole carboxylase / phosphoribosylaminoimidazole-succinocarboxamide synthase: 103926281, 103926342.
9. 1-(5'-Phosphoribosyl)-5-amino-4-(N-succinocarboxamide)-imidazole <=> 1-(5'-Phosphoribosyl)-5-amino-4-imidazolecarboxamide. 1-(5'-Phosphoribosyl)-5-amino-4-(N-succinocarboxamide)-imidazole <=> Fumarate + 1-(5'-Phosphoribosyl)-5-amino-4-imidazolecarboxamide (R04559, EC 4.3.2.2). Catalysed by adenylosuccinate lyase: ADSL.
10. 1-(5'-Phosphoribosyl)-5-amino-4-imidazolecarboxamide => 1-(5'-Phosphoribosyl)-5-formamido-4-imidazolecarboxamide. 10-Formyltetrahydrofolate + 1-(5'-Phosphoribosyl)-5-amino-4-imidazolecarboxamide <=> Tetrahydrofolate + 1-(5'-Phosphoribosyl)-5-formamido-4-imidazolecarboxamide (R04560, EC 2.1.2.3). Catalysed by phosphoribosylaminoimidazolecarboxamide formyltransferase / IMP cyclohydrolase: ATIC (103921664).
11. 1-(5'-Phosphoribosyl)-5-formamido-4-imidazolecarboxamide <=> IMP. IMP + H2O <=> 1-(5'-Phosphoribosyl)-5-formamido-4-imidazolecarboxamide (R01127, EC 3.5.4.10). Catalysed by phosphoribosylaminoimidazolecarboxamide formyltransferase / IMP cyclohydrolase: ATIC.

## Further reactions
* Urate => 5-Hydroxyisourate. Urate + Oxygen + H2O <=> 5-Hydroxyisourate + Hydrogen peroxide (R02106, EC 1.7.3.3). Catalysed by urate oxidase: 103925216.
* D-Ribose 5-phosphate => 5-Phospho-alpha-D-ribose 1-diphosphate. ATP + D-Ribose 5-phosphate <=> AMP + 5-Phospho-alpha-D-ribose 1-diphosphate (R01049, EC 2.7.6.1). Catalysed by ribose-phosphate pyrophosphokinase: PRPS2 (103924806), PRPS1 (103923387).
* 1-(5'-Phosphoribosyl)-5-amino-4-imidazolecarboxamide <=> 5-Amino-4-imidazolecarboxyamide. 1-(5'-Phosphoribosyl)-5-amino-4-imidazolecarboxamide + Diphosphate <=> 5-Amino-4-imidazolecarboxyamide + 5-Phospho-alpha-D-ribose 1-diphosphate (R04378, EC 2.4.2.7). Catalysed by adenine phosphoribosyltransferase: APRT (103919467).
* Hypoxanthine => IMP. IMP + Diphosphate <=> Hypoxanthine + 5-Phospho-alpha-D-ribose 1-diphosphate (R01132, EC 2.4.2.8). Catalysed by hypoxanthine phosphoribosyltransferase: 103917652, HPRT1 (103923418).
* Adenine <=> Deoxyadenosine. Deoxyadenosine + Orthophosphate <=> Adenine + 2-Deoxy-D-ribose 1-phosphate (R02557, EC 2.4.2.1). Catalysed by purine-nucleoside phosphorylase: PNP.
* Deoxyadenosine => dAMP. ATP + Deoxyadenosine <=> ADP + dAMP (R02089, EC 2.7.1.76). Catalysed by deoxycitidine/deoxyadenosine/deoxyguanosine kinase: 103915830, DCK (103916970).
* dAMP <=> dADP. ATP + dAMP <=> ADP + dADP (R01547, EC 2.7.4.3). Catalysed by adenylate kinase: AK8, AK7, AK4, AK2, AK5; adenylate kinase: AK6; adenylate/nucleoside-diphosphate kinase: AK9.
* dAMP <=> Deoxyadenosine. dAMP + H2O <=> Deoxyadenosine + Orthophosphate (R02088, EC 3.1.3.5, 3.1.3.89). Catalysed by 5'-nucleotidase: 103915536, NT5C1A, NT5C2, NT5M, 103920686, NT5C; 5'-deoxynucleotidase: HDDC2 (103918376); 5'-nucleotidase: NT5E.
* Deoxyadenosine => Deoxyinosine. Deoxyadenosine + H2O <=> Deoxyinosine + Ammonia (R02556, EC 3.5.4.4). Catalysed by adenosine deaminase: ADA; adenosine deaminase CECR1: ADA2.
* Deoxyinosine <=> Hypoxanthine. Deoxyinosine + Orthophosphate <=> Hypoxanthine + 2-Deoxy-D-ribose 1-phosphate (R02748, EC 2.4.2.1). Catalysed by purine-nucleoside phosphorylase: PNP.
* Adenine => 8-Hydroxyadenine. Adenine + NAD+ + H2O <=> 8-Hydroxyadenine + NADH + H+ (R12987, EC 1.17.1.4). Catalysed by xanthine dehydrogenase/oxidase: XDH.
* 8-Hydroxyadenine => 2,8-Dihydroxyadenine. 8-Hydroxyadenine + NAD+ + H2O <=> 2,8-Dihydroxyadenine + NADH + H+ (R12988, EC 1.17.1.4). Catalysed by xanthine dehydrogenase/oxidase: XDH.
* 8-Hydroxyadenine => 2,8-Dihydroxyadenine. 8-Hydroxyadenine + H2O + Oxygen <=> 2,8-Dihydroxyadenine + Hydrogen peroxide (R12990, EC 1.17.3.2). Catalysed by xanthine dehydrogenase/oxidase: XDH.
* Adenine => 8-Hydroxyadenine. Adenine + H2O + Oxygen <=> 8-Hydroxyadenine + Hydrogen peroxide (R12989, EC 1.17.3.2). Catalysed by xanthine dehydrogenase/oxidase: XDH.
* AMP <=> Adenine. AMP + Diphosphate <=> Adenine + 5-Phospho-alpha-D-ribose 1-diphosphate (R00190, EC 2.4.2.7). Catalysed by adenine phosphoribosyltransferase: APRT.
* Adenosine <=> AMP. ATP + Adenosine <=> ADP + AMP (R00185, EC 2.7.1.20). Catalysed by adenosine kinase: ADK (103915589).
* Adenosine <=> Adenine. Adenosine + Orthophosphate <=> Adenine + alpha-D-Ribose 1-phosphate (R01561, EC 2.4.2.1). Catalysed by purine-nucleoside phosphorylase: PNP; purine-nucleoside/S-methyl-5'-thioadenosine phosphorylase / adenosine deaminase: LACC1.
* Xanthine => Xanthosine 5'-phosphate. Xanthosine 5'-phosphate + Diphosphate <=> Xanthine + 5-Phospho-alpha-D-ribose 1-diphosphate (R02142, EC 2.4.2.8). Catalysed by hypoxanthine phosphoribosyltransferase: 103917652, HPRT1.
* Xanthosine 5'-phosphate => Xanthosine. Xanthosine 5'-phosphate + H2O <=> Xanthosine + Orthophosphate (R02719, EC 3.1.3.5). Catalysed by 5'-nucleotidase: 103915536, NT5C1A, NT5C2, NT5M, 103920686, NT5C; 5'-nucleotidase: NT5E.
* Xanthosine <=> Xanthine. Xanthosine + Orthophosphate <=> Xanthine + alpha-D-Ribose 1-phosphate (R02297, EC 2.4.2.1). Catalysed by purine-nucleoside phosphorylase: PNP.
* ADP => AMP. ADP + H2O <=> AMP + Orthophosphate (R00122, EC 3.6.1.5). Catalysed by apyrase: ENTPD3 (103917060), ENTPD1 (103916285), 103921135, 103921141.
* P1,P4-Bis(5'-adenosyl)tetraphosphate => ATP. P1,P4-Bis(5'-adenosyl)tetraphosphate + H2O <=> ATP + AMP (R00184, EC 3.6.1.17). Catalysed by bis(5'-nucleosidyl)-tetraphosphatase: NUDT2 (103923258).
* ATP => ADP. ATP + H2O <=> ADP + Orthophosphate (R00086, EC 3.6.1.15, 3.6.1.5, 3.6.1.-). Catalysed by adenosinetriphosphatase: ENTPD2 (103915503); apyrase: ENTPD3, ENTPD1, 103921135, 103921141; nucleoside-triphosphatase: NTPCR (103921285).
* ATP => AMP. ATP + H2O <=> AMP + Diphosphate (R00087, EC 3.6.1.9). Catalysed by ectonucleotide pyrophosphatase/phosphodiesterase family member 1/3: ENPP1 (103912687), ENPP3 (103912734).
* ATP => 3',5'-Cyclic AMP. ATP <=> 3',5'-Cyclic AMP + Diphosphate (R00089, EC 4.6.1.1). Catalysed by adenylate cyclase 1: ADCY1 (103916246); adenylate cyclase 2: ADCY2 (103915154); adenylate cyclase 5: ADCY5 (103919638); adenylate cyclase 7: ADCY7 (103913801); adenylate cyclase 8: ADCY8 (103916382); adenylate cyclase 9: ADCY9 (103917604).
* 3',5'-Cyclic AMP => AMP. 3',5'-Cyclic AMP + H2O <=> AMP (R00191, EC 3.1.4.17, 3.1.4.53). Catalysed by cAMP-specific phosphodiesterase 4: PDE4B (103914040), PDE4D (103919438); cGMP-inhibited 3',5'-cyclic phosphodiesterase B: PDE3B (103923803); dual 3',5'-cyclic-AMP and -GMP phosphodiesterase 11: PDE11A (103924642); calcium/calmodulin-dependent 3',5'-cyclic nucleotide phosphodiesterase: 103915132, PDE1A (103923819), PDE1C (103923976); high affinity cAMP-specific 3',5'-cyclic phosphodiesterase 7: PDE7B (103912704), PDE7A (103923800); high affinity cAMP-specific and IBMX-insensitive 3',5'-cyclic phosphodiesterase 8: PDE8B (103919703), PDE8A (103922734); cAMP and cAMP-inhibited cGMP 3',5'-cyclic phosphodiesterase 10: PDE10A (103914145); cGMP-inhibited 3',5'-cyclic phosphodiesterase A: PDE3A (103924340).
* GMP => IMP. IMP + Ammonia + NADP+ <=> GMP + NADPH + H+ (R01134, EC 1.7.1.7). Catalysed by GMP reductase: GMPR (103919099).
* Guanine => GMP. GMP + Diphosphate <=> Guanine + 5-Phospho-alpha-D-ribose 1-diphosphate (R01229, EC 2.4.2.8). Catalysed by hypoxanthine phosphoribosyltransferase: 103917652, HPRT1.
* GDP => GMP. GDP + H2O <=> GMP + Orthophosphate (R00328, EC 3.6.1.5, 3.6.1.6). Catalysed by apyrase: ENTPD3, ENTPD1, 103921135, 103921141; ectonucleoside triphosphate diphosphohydrolase 5/6: ENTPD5 (103912956), ENTPD6 (103923101); soluble calcium-activated nucleotidase 1: CANT1 (103917408); ectonucleoside triphosphate diphosphohydrolase 4: ENTPD4 (103913096).
* dGTP => dGMP. dGTP + H2O <=> dGMP + Diphosphate (R01855, EC 3.6.1.-). Catalysed by XTP/dITP diphosphohydrolase: ITPA (103914099).
* dGMP <=> Deoxyguanosine. dGMP + H2O <=> Deoxyguanosine + Orthophosphate (R01968, EC 3.1.3.5, 3.1.3.89). Catalysed by 5'-nucleotidase: 103915536, NT5C1A, NT5C2, NT5M, 103920686, NT5C; 5'-deoxynucleotidase: HDDC2; 5'-nucleotidase: NT5E.
* Deoxyguanosine <=> dGMP. ATP + Deoxyguanosine <=> ADP + dGMP (R01967, EC 2.7.1.113). Catalysed by deoxycitidine/deoxyadenosine/deoxyguanosine kinase: 103915830, DCK.
* dGMP <=> dGDP. ATP + dGMP <=> ADP + dGDP (R02090, EC 2.7.4.8). Catalysed by guanylate kinase: GUK1.
* N6-Succino-2-amino-2'-deoxyadenylate => dZMP. N6-Succino-2-amino-2'-deoxyadenylate <=> dZMP + Fumarate (R12851, EC 4.3.2.2). Catalysed by adenylosuccinate lyase: ADSL.
* dZMP => dZDP. dZMP + ATP <=> dZDP + ADP (R12852, EC 2.7.4.8). Catalysed by guanylate kinase: GUK1.
* dZDP => dZTP. dZDP + ATP <=> dZTP + ADP (R12853, EC 2.7.4.6). Catalysed by nucleoside-diphosphate kinase: 103916674, 103916675, 103917201, NME6, NME7.
* Deoxyguanosine <=> Guanine. Deoxyguanosine + Orthophosphate <=> Guanine + 2-Deoxy-D-ribose 1-phosphate (R01969, EC 2.4.2.1). Catalysed by purine-nucleoside phosphorylase: PNP.
* GTP => GDP. GTP + H2O <=> GDP + Orthophosphate (R00335, EC 3.6.1.5). Catalysed by apyrase: ENTPD3, ENTPD1, 103921135, 103921141.
* GTP => GMP. GTP + H2O <=> GMP + Diphosphate (R00426, EC 3.6.1.9). Catalysed by ectonucleotide pyrophosphatase/phosphodiesterase family member 1/3: ENPP1, ENPP3.
* GTP => 3',5'-Cyclic GMP. GTP <=> 3',5'-Cyclic GMP + Diphosphate (R00434, EC 4.6.1.1, 4.6.1.2). Catalysed by adenylate cyclase 1: ADCY1; adenylate cyclase 2: ADCY2; adenylate cyclase 5: ADCY5; adenylate cyclase 7: ADCY7; adenylate cyclase 8: ADCY8; adenylate cyclase 9: ADCY9; guanylate cyclase soluble subunit alpha: GUCY1A2 (103915456), GUCY1A1 (103921780); guanylate cyclase soluble subunit beta: GUCY1B1 (103921781), 103917858; heat-stable enterotoxin receptor: GUCY2C (103915916); guanylate cyclase 2F: GUCY2F (103915168); atrial natriuretic peptide receptor 2: 103921085, NPR2 (103917675).
* 3',5'-Cyclic GMP => GMP. 3',5'-Cyclic GMP + H2O <=> GMP (R01234, EC 3.1.4.17, 3.1.4.35). Catalysed by cGMP-inhibited 3',5'-cyclic phosphodiesterase B: PDE3B; dual 3',5'-cyclic-AMP and -GMP phosphodiesterase 11: PDE11A; calcium/calmodulin-dependent 3',5'-cyclic nucleotide phosphodiesterase: 103915132, PDE1A, PDE1C; rod cGMP-specific 3',5'-cyclic phosphodiesterase subunit beta: PDE6B (103923230); cone cGMP-specific 3',5'-cyclic phosphodiesterase subunit alpha': PDE6C (103926000); retinal rod rhodopsin-sensitive cGMP 3',5'-cyclic phosphodiesterase subunit delta: PDE6D (103916565); retinal cone rhodopsin-sensitive cGMP 3',5'-cyclic phosphodiesterase subunit gamma: PDE6H (103915588); high affinity cGMP-specific 3',5'-cyclic phosphodiesterase 9: PDE9A (103920297); cGMP-specific 3',5'-cyclic phosphodiesterase: PDE5A (103926107); cAMP and cAMP-inhibited cGMP 3',5'-cyclic phosphodiesterase 10: PDE10A; cGMP-inhibited 3',5'-cyclic phosphodiesterase A: PDE3A.
* GTP => P1,P4-Bis(5'-guanosyl) tetraphosphate. P1,P4-Bis(5'-guanosyl) tetraphosphate + H2O <=> GTP + GMP (R01232, EC 3.6.1.17). Catalysed by bis(5'-nucleosidyl)-tetraphosphatase: NUDT2.
* P1,P3-Bis(5'-adenosyl) triphosphate => ADP. P1,P3-Bis(5'-adenosyl) triphosphate + H2O <=> ADP + AMP (R00187, EC 3.6.1.29). Catalysed by bis(5'-adenosyl)-triphosphatase: FHIT (103921502); ectonucleotide pyrophosphatase/phosphodiesterase family member 4: ENPP4 (103913208).
* ITP => IDP. ITP + H2O <=> IDP + Orthophosphate (R00719, EC 3.6.1.5). Catalysed by apyrase: ENTPD3, ENTPD1, 103921135, 103921141.
* IDP <=> ITP. ATP + IDP <=> ADP + ITP (R00722, EC 2.7.4.6). Catalysed by nucleoside-diphosphate kinase: 103916674, 103916675, 103917201, NME6, NME7; adenylate/nucleoside-diphosphate kinase: AK9.
* ITP => IMP. ITP + H2O <=> IMP + Diphosphate (R00720, EC 3.6.1.66). Catalysed by XTP/dITP diphosphohydrolase: ITPA.
* IDP => IMP. IDP + H2O <=> IMP + Orthophosphate (R00961, EC 3.6.1.5, 3.6.1.6). Catalysed by apyrase: ENTPD3, ENTPD1, 103921135, 103921141; ectonucleoside triphosphate diphosphohydrolase 5/6: ENTPD5, ENTPD6; soluble calcium-activated nucleotidase 1: CANT1; ectonucleoside triphosphate diphosphohydrolase 4: ENTPD4.
* ADP-ribose => D-Ribose 5-phosphate. ADP-ribose + H2O <=> AMP + D-Ribose 5-phosphate (R01054, EC 3.6.1.13, 3.6.1.53). Catalysed by manganese-dependent ADP-ribose/CDP-alcohol diphosphatase: ADPRM (103925367); ADP-ribose diphosphatase / 8-oxo-dGDP phosphatase / ADP-D-ribose pyrophosphorylase: NUDT5 (103915005); ADP-ribose diphosphatase: NUDT9 (103919890).
* alpha-D-Ribose 1-phosphate <=> D-Ribose 5-phosphate (R01057, EC 5.4.2.2, 5.4.2.7). Catalysed by phosphoglucomutase: PGM1 (103913335); phosphoglucomutase / phosphopentomutase: PGM2 (103914695).
* P1,P4-Bis(5'-xanthosyl) tetraphosphate => XTP. P1,P4-Bis(5'-xanthosyl) tetraphosphate + H2O <=> XTP + Xanthosine 5'-phosphate (R02805, EC 3.6.1.17). Catalysed by bis(5'-nucleosidyl)-tetraphosphatase: NUDT2.
* XTP => Xanthosine 5'-phosphate. XTP + H2O <=> Xanthosine 5'-phosphate + Diphosphate (R02720, EC 3.6.1.66). Catalysed by XTP/dITP diphosphohydrolase: ITPA.
* dIDP <=> dITP. ATP + dIDP <=> ADP + dITP (R03530, EC 2.7.4.6). Catalysed by nucleoside-diphosphate kinase: 103916674, 103916675, 103917201, NME6, NME7; adenylate/nucleoside-diphosphate kinase: AK9.
* dITP => 2'-Deoxyinosine 5'-phosphate. dITP + H2O <=> 2'-Deoxyinosine 5'-phosphate + Diphosphate (R03531, EC 3.6.1.66). Catalysed by XTP/dITP diphosphohydrolase: ITPA.
* Sulfate => Adenylyl sulfate. ATP + Sulfate <=> Diphosphate + Adenylyl sulfate (R00529, EC 2.7.7.4). Catalysed by 3'-phosphoadenosine 5'-phosphosulfate synthase: PAPSS1 (103919536), PAPSS2 (103924286).
* Adenylyl sulfate => 3'-Phosphoadenylyl sulfate. ATP + Adenylyl sulfate <=> ADP + 3'-Phosphoadenylyl sulfate (R00509, EC 2.7.1.25). Catalysed by 3'-phosphoadenosine 5'-phosphosulfate synthase: PAPSS1, PAPSS2.

## Compounds on the reference map, across all species
ATP; ADP; CO2; Ammonia; AMP; GDP; Glycine; DNA; GTP; RNA; Glyoxylate; 3'-Phosphoadenylyl sulfate; Adenosine 3',5'-bisphosphate; Sulfate; L-Glutamine; ITP; Urea; IDP; D-Ribose 5-phosphate; 5-Phospho-alpha-D-ribose 1-diphosphate; IMP; dATP; GMP; Adenine; Carbamoyl phosphate; dADP; Oxalate; Adenosine; Adenylyl sulfate; Guanine; Hypoxanthine; dGTP; HCO3-; Inosine; ADP-ribose; Deoxyguanosine; dAMP; dGDP; dGMP; Urate; Xanthine; Guanosine; Allantoate; Deoxyadenosine; 3',5'-Cyclic AMP; (S)-Ureidoglycolate; alpha-D-Ribose 1-phosphate; Xanthosine 5'-phosphate; XTP; Oxalureate; 3',5'-Cyclic GMP; Guanosine 3',5'-bis(diphosphate); P1,P4-Bis(5'-adenosyl)tetraphosphate; P1,P4-Bis(5'-guanosyl) tetraphosphate; dIDP; dITP; 3'-AMP; Oxamate; Xanthosine; (S)-Ureidoglycine; (R)(-)-Allantoin; (S)-Allantoin; 2',3'-Cyclic AMP; N-Formiminoglycine; 5-Phosphoribosylamine; Aminoimidazole ribotide; Adenosine tetraphosphate; Inosine 5'-tetraphosphate; N6-(1,2-Dicarboxyethyl)-AMP; 5'-Phosphoribosylglycinamide; 5-Amino-4-imidazolecarboxyamide; 5'-Phosphoribosyl-N-formylglycinamide; P1,P4-Bis(5'-xanthosyl) tetraphosphate; Guanosine 3'-diphosphate 5'-triphosphate; 2-(Formamido)-N1-(5'-phosphoribosyl)acetamidine; 1-(5'-Phosphoribosyl)-5-amino-4-imidazolecarboxamide; 1-(5'-Phosphoribosyl)-5-formamido-4-imidazolecarboxamide; 1-(5-Phospho-D-ribosyl)-5-amino-4-imidazolecarboxylate; 1-(5'-Phosphoribosyl)-5-amino-4-(N-succinocarboxamide)-imidazole; 5-Aminoimidazole; Deoxyinosine; Urate-3-ribonucleoside; 5-Ureido-4-imidazole carboxylate; 5-Amino-4-imidazole carboxylate; Acetyl adenylate; Guanosine 3'-phosphate; 2',3'-Cyclic GMP; Imidazolone; 2'-Deoxyinosine 5'-phosphate; P1,P3-Bis(5'-adenosyl) triphosphate; 5'-Benzoylphosphoadenosine; 5'-Butyrylphosphoinosine; 5-Hydroxyisourate; 5-Hydroxy-2-oxo-4-ureido-2,5-dihydro-1H-imidazole-5-carboxylate; 5-Carboxyamino-1-(5-phospho-D-ribosyl)imidazole; N6-Succino-2-amino-2'-deoxyadenylate; dZMP; dZDP; dZTP; 8-Hydroxyadenine; 2,8-Dihydroxyadenine

## Modules complete in this genome
* Adenine ribonucleotide biosynthesis, IMP => ADP,ATP (M00049)
* Guanine ribonucleotide biosynthesis, IMP => GDP,GTP (M00050)
* Deoxyribonucleotide biosynthesis, ADP/GDP/CDP/UDP => dATP/dGTP/dCTP/dUTP (M00053)
* PRPP biosynthesis, ribose-5P => PRPP (M00005)
* Guanine ribonucleotide degradation, GMP => Urate (M00959)
* Adenine ribonucleotide degradation, AMP => Urate (M00958)

## Related pathways
* Pentose phosphate pathway; Arginine biosynthesis; Alanine, aspartate and glutamate metabolism; Glycine, serine and threonine metabolism; Histidine metabolism; Glyoxylate and dicarboxylate metabolism; Thiamine metabolism; Riboflavin metabolism; Folate biosynthesis
